A KEGG organism pathway
Organism: Prunus persica (peach) (Eukaryotes > Plants > Eudicots > Rose family)
The steps and any description are KEGG's general ones. This genome's genes are matched to them by orthology.

Genes
rpoB (9978703): RNA polymerase beta subunit [K03043; EC 2.7.7.6]
rpoC2 (9978701): RNA polymerase beta' subunit [K03046; EC 2.7.7.6]
rpoC1 (9978702): RNA polymerase beta [K03046; EC 2.7.7.6]
rpoA (9978759): RNA polymerase alpha subunit [K03040; EC 2.7.7.6]
18778996: DNA-directed RNA polymerase II subunit RPB2 [K03010; EC 2.7.7.6]
18769771: DNA-directed RNA polymerase II subunit 1 [K03006; EC 2.7.7.6]
18766866: DNA-directed RNA polymerases II, IV and V subunit 3 [K03011]
18768832: DNA-directed RNA polymerases II, IV and V subunit 11 [K03008]
18776203: DNA-directed RNA polymerase II subunit 4 [K03012]
18780573: DNA-directed RNA polymerases IV and V subunit 4 isoform X2 [K03012]
18774706: DNA-directed RNA polymerase II subunit 4 [K03012]
18779306: DNA-directed RNA polymerases IV and V subunit 4 [K03012]
18777701: DNA-directed RNA polymerase II subunit RPB7 [K03015]
18780570: DNA-directed RNA polymerase II subunit RPB7 [K03015]
18788421: DNA-directed RNA polymerases II, IV and V subunit 9A isoform X1 [K03017]
18787298: DNA-directed RNA polymerase III subunit 2 isoform X1 [K03021; EC 2.7.7.6]
18773977: DNA-directed RNA polymerase III subunit 1 isoform X2 [K03018; EC 2.7.7.6]
18781503: DNA-directed RNA polymerases I and III subunit RPAC2 [K03020]
18775391: DNA-directed RNA polymerases I and III subunit RPAC1 [K03027]
18785025: DNA-directed RNA polymerase III subunit RPC3 isoform X1 [K03023]
18769605: uncharacterized protein LOC18769605 [K03026]
18785477: DNA-directed RNA polymerase III subunit rpc4 isoform X1 [K03026]
18771341: DNA-directed RNA polymerase III subunit RPC5 [K14721]
18777799: DNA-directed RNA polymerase III subunit rpc6 [K03025]
18793387: DNA-directed RNA polymerase III subunit rpc6 [K03025]
18790327: DNA-directed RNA polymerase III subunit RPC7 [K03024]
18785737: DNA-directed RNA polymerase III subunit RPC8 [K03022]
18789461: uncharacterized protein LOC18789461 [K25304]
109947695: DNA-directed RNA polymerase III subunit RPC10-like [K03019]
18791136: DNA-directed RNA polymerase I subunit 2 isoform X1 [K03002; EC 2.7.7.6]
18769224: DNA-directed RNA polymerase I subunit 1 [K02999; EC 2.7.7.6]
18774111: DNA-directed RNA polymerase I subunit RPA12 [K03000]
18783495: DNA-directed RNA polymerase I subunit rpa49 [K03005]
18787557: DNA-directed RNA polymerases II and IV subunit 5A [K03013]
18770632: DNA-directed RNA polymerase V subunit 5A [K03013]
18786301: DNA-directed RNA polymerases II and IV subunit 5A [K03013]
18785416: DNA-directed RNA polymerase V subunit 5C [K03013]
18766058: DNA-directed RNA polymerases II, IV and V subunit 6A [K03014]
18771697: DNA-directed RNA polymerases II, IV and V subunit 6A [K03014]
18772687: DNA-directed RNA polymerases II and V subunit 8A [K03016]
18778776: DNA-directed RNA polymerases II and V subunit 8A [K03016]
18777155: DNA-directed RNA polymerases II, IV and V subunit 12 [K03009]
18781304: DNA-directed RNA polymerases II, IV and V subunit 12 [K03009]
18788912: DNA-directed RNA polymerases I, II, and III subunit RPABC5 [K03007]
18776740: DNA-directed RNA polymerase IV subunit 1 isoform X1 [K16250; EC 2.7.7.6]
18785507: DNA-directed RNA polymerase V subunit 1 [K16251; EC 2.7.7.6]
18790113: DNA-directed RNA polymerases IV and V subunit 2 [K16252; EC 2.7.7.6]
18792299: DNA-directed RNA polymerase V subunit 7 isoform X2 [K16253]
18792647: DNA-directed RNA polymerase V subunit 7 [K16253]
18788248: DNA-directed RNA polymerase V subunit 7 isoform X1 [K16253]

Name of this pathway: RNA polymerase - Prunus persica (peach)
KEGG pathway pper03020
Class: Genetic Information Processing > Transcription
